L-threonine biosynthesis in Mucilaginibacter terrenus

Class: Amino-acid biosynthesis. Proteins placed by automatic annotation (unreviewed entries).

Sub-pathway: L-threonine from L-aspartate
Step 1 of 5: aspartate kinase (EC 2.7.2.4). Genes: DYU05_04575 (A0A3E2NV54), DYU05_07225 (A0A3E2NWZ3)
  L-aspartate + ATP = 4-phospho-L-aspartate + ADP [RHEA:23776]
Step 1 of 5: aspartate kinase (EC 2.7.2.4); homoserine dehydrogenase (EC 1.1.1.3). Genes: DYU05_11805 (A0A3E2NRA3)
  L-aspartate + ATP = 4-phospho-L-aspartate + ADP [RHEA:23776]
  L-homoserine + NAD(+) = L-aspartate 4-semialdehyde + NADH + H(+) [RHEA:15757]
  L-homoserine + NADP(+) = L-aspartate 4-semialdehyde + NADPH + H(+) [RHEA:15761]
Step 2 of 5: aspartate-semialdehyde dehydrogenase (EC 1.2.1.11). Genes: asd (DYU05_17460, A0A3E2NKV0)
  L-aspartate 4-semialdehyde + phosphate + NADP(+) = 4-phospho-L-aspartate + NADPH + H(+) [RHEA:24284]
Step 3 of 5: homoserine dehydrogenase (EC 1.1.1.3). Genes: DYU05_03635 (A0A3E2NUN7)
  L-homoserine + NADP(+) = L-aspartate 4-semialdehyde + NADPH + H(+) [RHEA:15761]
Step 4 of 5: homoserine kinase (EC 2.7.1.39). Genes: thrB (DYU05_11800, A0A3E2NPG4)
  L-homoserine + ATP = O-phospho-L-homoserine + ADP + H(+) [RHEA:13985]
Step 5 of 5: threonine synthase (EC 4.2.3.1). Genes: DYU05_11795 (A0A3E2NPM4)
  O-phospho-L-homoserine + H2O = L-threonine + phosphate [RHEA:10840]
